# Lipid metabolism > lipid droplet-associated activities > associated factor (OBAP)

Organism: Selaginella moellendorffii
Source: MapMan bin assignment (PLAZA 5.0)

Genes assigned to this bin (2):
- SMO238G0013
- SMO367G0134

Identifier: 5.9.7
Parent bin: Lipid metabolism > lipid droplet-associated activities
